L-valine biosynthesis in Cryobacterium tepidiphilum

Class: Amino-acid biosynthesis. Proteins placed by automatic annotation (unreviewed entries).

Sub-pathway: L-valine from pyruvate
Step 1 of 4: acetolactate synthase (EC 2.2.1.6). Genes: ilvN (EEJ31_10380, A0A3M8L320), EEJ31_10375 (A0A3M8L3K0)
  2 pyruvate + H(+) = (2S)-2-acetolactate + CO2 [RHEA:25249]
Step 2 of 4: ketol-acid reductoisomerase (NADP(+)) (EC 1.1.1.86); ketol-acid reductoisomerase [NAD(P)(+)] (EC 1.1.1.383). Genes: ilvC (EEJ31_10385, A0A3M8L189)
  (2R)-2,3-dihydroxy-3-methylbutanoate + NADP(+) = (2S)-2-acetolactate + NADPH + H(+) [RHEA:22068]
  (2R,3R)-2,3-dihydroxy-3-methylpentanoate + NADP(+) = (S)-2-ethyl-2-hydroxy-3-oxobutanoate + NADPH + H(+) [RHEA:13493]
Step 3 of 4: dihydroxy-acid dehydratase (EC 4.2.1.9). Genes: ilvD (EEJ31_10370, A0A3M8L172)
  (2R)-2,3-dihydroxy-3-methylbutanoate = 3-methyl-2-oxobutanoate + H2O [RHEA:24809]
  (2R,3R)-2,3-dihydroxy-3-methylpentanoate = (S)-3-methyl-2-oxopentanoate + H2O [RHEA:27694]
Step 4 of 4: branched-chain-amino-acid transaminase (EC 2.6.1.42). Genes: EEJ31_10445 (A0A3M8L3K4)
  L-leucine + 2-oxoglutarate = 4-methyl-2-oxopentanoate + L-glutamate [RHEA:18321]
  L-valine + 2-oxoglutarate = 3-methyl-2-oxobutanoate + L-glutamate [RHEA:24813]
  L-isoleucine + 2-oxoglutarate = (S)-3-methyl-2-oxopentanoate + L-glutamate [RHEA:24801]
